arabidiol biosynthesis

Organism: Brassica rapa FPsc
Source: Brapa_FPscCyc table of 20180702 (computationally predicted pathway/genome database)

Reaction steps:
1. arabidiol => (3S)-2,3-epoxy-2,3-dihydrosqualene + H2O (EC 4.2.1.124; RXN-9684)
   enzyme: arabidiol synthase, encoded by Brara.E02190

Genes (1): Brara.E02190

Identifier: PWY-6007
Pathway class: (3E)-4,8-dimethylnona-1,3,7-triene biosynthesis
Linked pathways: (3S)-2,3-epoxy-2,3-dihydrosqualene -> epoxysqualene biosynthesis
Evidence in the reference record: experimental
References: PMID 16774269, 17474751

Summary (from the reference record of this pathway):
Triterpene compounds are plant secondary metabolites that are often involved in plant defense and may also have beneficial effects when ingested by humans. They arise from numerous different cyclizations of 2,3-oxidosqualene catalyzed by various oxidosqualene cyclases (OSCs) [PMID 16581287, 17446857, 10536024]. Attempts to determine the functional specificity of members of the OSC family of enzymes in Arabidopsis led to the discovery that PEN1 produces arabidiol when expressed in yeast [PMID 17474751, 16774269] or examined in vitro [PMID 17474751]. Arabidiol has not yet been isolated from Arabidopsis or any other plants, but a closely related tricyclic triterpene, thalianol, has been identified in Arabidopsis root extracts [PMID 18356490]. The identification of arabidiol in Arabidopsis should help to confirm the presence of this biosynthetic pathway and further characterization of PEN1 should clarify its biological importance.
